Protein homeostasis > ubiquitin-proteasome system > ubiquitin-fold protein conjugation > Cullin-based ubiquitylation complexes > SKP1-CUL1-FBX (SCF) E3 ubiquitin ligase complexes > scaffold component CUL1/CUL2
Oryza sativa Kitaake, MapMan bin assignment (PLAZA 5.0)

Identifier: 19.2.2.8.1.1
Parent bin: Protein homeostasis > ubiquitin-proteasome system > ubiquitin-fold protein conjugation > Cullin-based ubiquitylation complexes > SKP1-CUL1-FBX (SCF) E3 ubiquitin ligase complexes

Genes assigned to this bin (3):
- OsKitaake01g168900
- OsKitaake05g037100
- OsKitaake01g168800
